O-Antigen repeat unit biosynthesis - Rodentibacter haemolyticus
KEGG pathway rhae00542
Organism: Rodentibacter haemolyticus (Prokaryotes > Bacteria > other Gammaproteobacteria > Rodentibacter)
Projected from a reference pathway through KEGG orthologs, so not all of it need apply to this organism.
Only part of this genome's gene assignments is listed here.
Class: Metabolism > Glycan biosynthesis and metabolism

O-antigen is a repetitive glycan polymer synthesized as the most variable part in the lipopolysaccharide (LPS) biosynthesis (map00541). Structural diversity of O-antigen repeat units results from genetic diversity as summarized here for completely sequenced Escherichia coli genomes, many of which are for pathogenic strains.

Genes
* wecA (IHV77_03130): UDP-N-acetylglucosamine--undecaprenyl-phosphate N-acetylglucosaminephosphotransferase [K02851; EC 2.7.8.33, 2.7.8.35]
